Organism: Equus caballus

Receptors in cell-cell communication lists:
NGFR: listed by ConnectomeDB2025; inferred from the human pair; PMID 14985763, 2157470
NTRK1: listed by ConnectomeDB2025; inferred from the human pair; PMID 10490030, 14985763, 2157470, 7679912
SORCS2: listed by ConnectomeDB2025; inferred from the human pair; PMID 30061605
SORCS3: listed by ConnectomeDB2025; inferred from the human pair; PMID 15710408

Ligand: NGF